Organism: Malus domestica. PlantSEED functional roles with their genes and reactions; genes were assigned by protein similarity to curated Arabidopsis enzymes.

Cholinephosphate cytidylyltransferase (EC 2.7.7.15)
  genes: MDP0000166109, MDP0000168285, MDP0000225748, MDP0000268250, MDP0000168894
  CTP + H+ + Phosphocholine <=> PPi + CDPcholine
Diacylglycerol cholinephosphotransferase (EC 2.7.8.2)
  genes: MDP0000165421, MDP0000148288, MDP0000231713, MDP0000329703
  CDPcholine + 1,2-Diacyl-sn-glycerol <=> CMP + H+ + Lecithin
Phospholipase D (EC 3.1.4.4)
  genes: MDP0000196936, MDP0000233645, MDP0000280145, MDP0000274834, MDP0000300217, MDP0000242048, MDP0000216575, MDP0000847249, MDP0000538562, MDP0000192213, MDP0000216311, MDP0000796866, MDP0000125742, MDP0000136668, MDP0000200336, MDP0000422544, MDP0000264785, MDP0000451570
  H2O + Lecithin <=> H+ + Choline + L-PHOSPHATIDATE
Phosphoethanolamine N-methyltransferase (EC 2.1.1.103)
  genes: MDP0000659907, MDP0000308907, MDP0000310886
  S-Adenosyl-L-methionine + Phosphoethanolamine <=> S-Adenosyl-homocysteine + H+ + N-Methylethanolamine phosphate
  S-Adenosyl-homocysteine + H+ + Phosphocholine => S-Adenosyl-L-methionine + Phosphodimethylethanolamine
  S-Adenosyl-L-methionine + N-Methylethanolamine phosphate <=> S-Adenosyl-homocysteine + H+ + Phosphodimethylethanolamine
L-Serine decarboxylase (EC 4.1.1.-)
  genes: MDP0000124089, MDP0000204933, MDP0000210525, MDP0000234822, MDP0000122263
  L-Serine + H+ => CO2 + Aminoethanol
Ethanolamine kinase (EC 2.7.1.82)
  genes: MDP0000148539, MDP0000222414, MDP0000145433
  ATP + Aminoethanol <=> ADP + H+ + Phosphoethanolamine

PlantSEED subsystem: Choline biosynthesis.
Class: Lipids
MetaCyc pathways covered: choline biosynthesis I; choline biosynthesis II; choline biosynthesis III